Glycogen metabolism in Panthera tigris altaica

Class: Glycan biosynthesis. Proteins placed by automatic annotation (unreviewed entries).

Other members. Genes: ENSPTIG00000004654.1 (A0A8C9J8C8), PHKA1 (A0A8C9KMX7), ENSPTIG00000021444.1 (A0A8C9KQ40)
